Gluconeogenesis in Legionella drancourtii LLAP12

Class: Carbohydrate biosynthesis. Proteins placed by automatic annotation (unreviewed entries).

Member: pyruvate, water dikinase (EC 2.7.9.2). Genes: LDG_5295 (G9EJD4)
  pyruvate + ATP + H2O = phosphoenolpyruvate + AMP + phosphate + 2 H(+) [RHEA:11364]
Member: triose-phosphate isomerase (EC 5.3.1.1). Genes: tpiA (LDG_8777, G9ETZ0)
  D-glyceraldehyde 3-phosphate = dihydroxyacetone phosphate [RHEA:18585]
